# Sulfur metabolism - Harpegnathos saltator (Jerdon's jumping ant)
KEGG pathway hst00920
Organism: Harpegnathos saltator (Jerdon's jumping ant) (Eukaryotes > Animals > Insects > Hymenoptera)
Projected from a reference pathway through KEGG orthologs, so not all of it need apply to this organism.
Class: Metabolism > Energy metabolism

[Reactions]
- Sulfate <=> Adenylyl sulfate. ATP + Sulfate <=> Diphosphate + Adenylyl sulfate (R00529, EC 2.7.7.4). Catalysed by 3'-phosphoadenosine 5'-phosphosulfate synthase: 105188142, 105191334.
- Adenylyl sulfate => 3'-Phosphoadenylyl sulfate. ATP + Adenylyl sulfate <=> ADP + 3'-Phosphoadenylyl sulfate (R00509, EC 2.7.1.25). Catalysed by 3'-phosphoadenosine 5'-phosphosulfate synthase: 105188142, 105191334.
- 3'-Phosphoadenylyl sulfate => Adenylyl sulfate. 3'-Phosphoadenylyl sulfate + H2O <=> Adenylyl sulfate + Orthophosphate (R00508, EC 3.1.3.7). Catalysed by 3'(2'), 5'-bisphosphate nucleotidase: 105181365; Golgi-resident PAP phosphatase: 105188940.
- Sulfite => Sulfate. Sulfite + Oxygen + H2O <=> Sulfate + Hydrogen peroxide (R00533, EC 1.8.3.1). Catalysed by sulfite oxidase: shop (105190768).
- Hydrogen sulfide => S-Sulfanylglutathione. Hydrogen sulfide + Glutathione + Quinone <=> S-Sulfanylglutathione + Hydroquinone (R11929, EC 1.8.5.8). Catalysed by eukaryotic sulfide quinone oxidoreductase: Sqor (105189411).
- S-Sulfanylglutathione => Sulfite. S-Sulfanylglutathione + Oxygen + H2O <=> Glutathione + Sulfite (R08678, EC 1.13.11.18). Catalysed by sulfur dioxygenase: 105188921, sprt (105181185).
- Methanethiol => Hydrogen sulfide. Methanethiol + Oxygen + H2O <=> Hydrogen sulfide + Formaldehyde + Hydrogen peroxide (R01851, EC 1.8.3.4). Catalysed by methanethiol oxidase: 105190086.
